# Chromatin organisation > nucleosome remodeling > INO80 chromatin remodeling complex

Organism: Prasinoderma coloniale
Source: MapMan bin assignment (PLAZA 5.0)

Chromatin organisation > nucleosome remodeling > INO80 chromatin remodeling complex > ATPase component Ino80 (1):
- PRCOL_00004031

Chromatin organisation > nucleosome remodeling > INO80 chromatin remodeling complex > component ARP5 (1):
- PRCOL_00000031

Identifier: 12.4.3
Parent bin: Chromatin organisation > nucleosome remodeling
Child terms with annotated genes: Chromatin organisation > nucleosome remodeling > INO80 chromatin remodeling complex > ATPase component Ino80 (1); Chromatin organisation > nucleosome remodeling > INO80 chromatin remodeling complex > component ARP5 (1)
